Pathway: Circadian rhythm - fly - Tachysurus vachellii
KEGG pathway tvc04711
Organism: Tachysurus vachellii (Eukaryotes > Animals > Fishes > Siluriformes)
Projected from a reference pathway through KEGG orthologs, so not all of it need apply to this organism.
Class: Organismal Systems > Environmental adaptation

[Interactions and regulation (reference wiring, genes placed by orthology)]
csnk1e phosphorylates per2/132847653 [PER2].
per2/132847653 [PER2] activates the complex of csnk1e + per2/132847653 [PER2].
The complex of csnk1e + per2/132847653 [PER2] changes state to the complex of csnk1e + per2/132847653 [PER2].
The complex of csnk1e + per2/132847653 [PER2] changes state to the complex of csnk1e + per2/132847653 [PER2].
The complex of csnk1e + per2/132847653 [PER2] inhibits the complex of bmal1a/bmal1b + clockb/clocka.
The complex of bmal1a/bmal1b + clockb/clocka induces expression of per2/132847653 [PER2] and dbpa/hlfb/132842583 [HLF].
dbpa/hlfb/132842583 [HLF] induces expression of clockb/clocka and bmal1a/bmal1b.
The complex of lsm12b/lsm12a + atxn2/atxn2l indirectly activates per2/132847653 [PER2].

[Genes]
clockb (132841886): clock circadian regulator b isoform X1 [K02223; EC 2.3.1.48]
clocka (132843452): circadian locomoter output cycles protein kaput isoform X1 [K02223; EC 2.3.1.48]
bmal1a (132855487): aryl hydrocarbon receptor nuclear translocator-like protein 1 [K02296]
bmal1b (132856288): aryl hydrocarbon receptor nuclear translocator-like protein 1 [K02296]
per2 (132846747): period circadian protein homolog 2 isoform X1 [K02633]
132847653: period circadian protein homolog 2-like [K02633]
gsk3bb (132839315): glycogen synthase kinase 3 beta, genome duplicate b isoform X1 [K03083; EC 2.7.11.26]
gsk3ba (132850410): glycogen synthase kinase-3 beta isoform X1 [K03083; EC 2.7.11.26]
csnk1e (132839112): casein kinase I [K08960; EC 2.7.11.1]
132842583: hepatic leukemia factor [K09057]
dbpa (132842892): hepatic leukemia factor [K09057]
hlfb (132864168): hepatic leukemia factor [K09057]
atxn2 (132854293): ataxin-2 [K23625]
atxn2l (132860839): ataxin-2 [K23625]
lsm12b (132841526): protein LSM12 [K23643]
lsm12a (132864263): protein LSM12 [K23643]
